XMP biosynthesis via de novo pathway in Vreelandella rituensis

Class: Purine metabolism. Proteins placed by automatic annotation (unreviewed entries).

Sub-pathway: XMP from IMP
Step 1 of 1: IMP dehydrogenase (EC 1.1.1.205). Genes: guaB (DU506_19790, A0A368TMS2)
  IMP + NAD(+) + H2O = XMP + NADH + H(+) [RHEA:11708]
